CHFR: predicted functional interactions
Reactome functional interaction network. Organism: Homo sapiens.

CHFR has a predicted functional interaction (classifier score) with AURKA (0.93), CDC20 (0.89), MAD2L1 (0.89), RNF125 (0.90), UBE2N (0.91).